hydroxymethylpyrimidine salvage

Organism: Trifolium pratense
Source: RedcloverCyc enzyme list, placed on PMN pathways by enzyme name (computationally predicted pathway/genome database)

Identifier: PWY-6910
Synonyms: HMP salvage
Pathway class: Thiamine Diphosphate Salvage
Linked pathways: 4-amino-2-methyl-5-(diphosphooxymethyl)pyrimidine -> hydroxymethylpyrimidine salvage -> 4-amino-2-methyl-5-diphosphomethylpyrimidine biosynthesis
Evidence in the reference record: experimental

Summary (from the reference record of this pathway):
General Background Thiamin diphosphate, also known as vitamin B1, is known to play a fundamental role in energy metabolism. It is an essential cofactor for a variety of enzymes such as transketolase, pyruvate dehydrogenase, pyruvate decarboxylase, and α-ketoglutarate dehydrogenase [PMID 15326535]. Its discovery followed from the original early research on the anti-beriberi factor found in rice bran. Beriberi, a neurological disease, was particularly prevalent in Asia, where the refining of rice resulted in the removal of the thiamin-containing husk. Thiamin is synthesized de novo by microorganisms, plants and some lower eukaryotes (e.g. Plasmodium), but not by higher eukaryotes, which must obtain it through their diet. About This Pathway Since the de novo biosynthesis of thiamin diphosphate is a very complex process, many organisms possess various salvage pathways thart enable them to rescue thiamin fragments obtained from the environment. This pathway describes the salvage of hydroxymethylpyrimidine (HMP), a degradation product of thiamin that can be generated by thiaminase enzymes. The salvaged HMP is phosphorylated to form 4-amino-2-methyl-5-diphosphomethylpyrimidine, which is incorporated into the de novo thiamin biosynthetic pathway [PMID 18054064]. In most cases the salvage reaction is catalyzed by the biosynthetic enzyme that catalyzes the following reaction, which is part of the de novo pathway.

Steps:
1. ATP + 4-amino-2-methyl-5-pyrimidinemethanol => H+ + ADP + 4-amino-2-methyl-5-(phosphooxymethyl)pyrimidine (EC 2.7.1.49; OHMETPYRKIN-RXN)
   enzyme: hydroxymethylpyrimidine kinase, encoded by TP57577_TGAC_V2_GENE2082
2. 4-amino-2-methyl-5-(phosphooxymethyl)pyrimidine + ATP => 4-amino-2-methyl-5-(diphosphooxymethyl)pyrimidine + ADP (EC 2.7.4.7; PYRIMSYN3-RXN)
   enzyme: phosphomethylpyrimidine kinase, encoded by TP57577_TGAC_V2_GENE2082

Genes (1): TP57577_TGAC_V2_GENE2082
